Vitamin B6 metabolism in Pasteurella oralis
Subsystem of 1071947.4 (emmamglass/ProbioticsAndWomensHealth), a genome-scale metabolic model of Pasteurella oralis. It holds 12 reactions and 7 genes.
The model file names no subsystems; reactions are grouped by the subsystem or pathway that their identifiers have in BiGG, VMH, KEGG or MetaCyc, so a group may be only a fragment of its pathway.
Gene identifiers with a prefix, such as mass:CR152_11255, appear to be sequence matches in KEGG and can belong to other species.

reaction | equation | compartment | EC | gene rule | PMID
O-Phospho-4-hydroxy-L-threonine:2-oxoglutarate aminotransferase | 4-(Phosphonooxy)-threonine + 2-Oxoglutarate <=> 2-Oxo-3-hydroxy-4-phosphobutanoate + L-Glutamate | cytosol | 2.6.1.52 | pdag:4362423_01127 | -
Pyridoxine:oxygen oxidoreductase (deaminating) | Pyridoxol + O2 => Pyridoxal + H2O2 | cytosol | 1.1.3.12, 1.4.3.5 | mass:CR152_11255 | -
Rxnbwi-11.D | ATP + Pyridoxal <=> ADP + Pyridoxal phosphate + H+ | cytosol | 2.7.1.35 | pdag:4362423_00891 | -
Pyridoxamine:oxygen oxidoreductase (deaminating) | PM + H2O + O2 => NH3 + H2O2 + Pyridoxal | cytosol | 1.4.3.5 | mass:CR152_11255 | -
NAD-dependent threonine 4-phosphate dehydrogenase | NAD + 4-(Phosphonooxy)-threonine <=> 2-Amino-3-oxo-4-phosphonooxybutyrate + NADH + H+ | cytosol | 1.1.1.262 | pmu:PM1650 or rhj:HZY79_12550 | -
rxn05116 | H+ + 2-Amino-3-oxo-4-phosphonooxybutyrate => CO2 + 3-Amino-2-oxopropyl phosphate | cytosol | - | pmu:PM1650 or rhj:HZY79_12550 | -
pyridoxine 5'-phosphate synthase | 3-Amino-2-oxopropyl phosphate + 1-deoxy-D-xylulose5-phosphate => Pyridoxine phosphate + 2 H2O + Phosphate + H+ | cytosol | 2.6.99.2 | ctt:CtCNB1_0984 | -
1.4.3.5 (Plastidal) | O2 + Pyridoxine phosphate => Pyridoxal phosphate + H2O2 | cytosol | 1.4.3.5 | mass:CR152_11255 | -
2.7.1.35 (Plastidal) | ATP + Pyridoxol <=> ADP + H+ + Pyridoxine phosphate | cytosol | 2.7.1.-, 2.7.1.35 | pdag:4362423_00891 | -
2.7.1.35 (Plastidal) | ATP + PM <=> ADP + H+ + Pyridoxamine phosphate | cytosol | 2.7.1.35 | pdag:4362423_00891 | -
1.4.3.5 (Plastidal) | Pyridoxamine phosphate + H2O + O2 => NH3 + Pyridoxal phosphate + H2O2 | cytosol | 1.4.3.5 | mass:CR152_11255 | -
O-Phospho-4-hydroxy-L-threonine phospho-lyase (adding water) | H2O + 4-(Phosphonooxy)-threonine => 4-Hydroxy-L-threonine + Phosphate | cytosol | 4.2.3.1 | pdag:4362423_00422 | -

Genes: ctt:CtCNB1_0984, pdag:4362423_01127, mass:CR152_11255, pmu:PM1650, rhj:HZY79_12550, pdag:4362423_00891, pdag:4362423_00422